L-leucine degradation in Ictalurus punctatus

Class: Amino-acid degradation. Proteins placed by automatic annotation (unreviewed entries).

Sub-pathway: (S)-3-hydroxy-3-methylglutaryl-CoA from 3-isovaleryl-CoA
Step 1 of 3: isovaleryl-CoA dehydrogenase (EC 1.3.8.4); short-chain acyl-CoA dehydrogenase (EC 1.3.8.1). Genes: IVD (W5U7W8)
  3-methylbutanoyl-CoA + oxidized [electron-transfer flavoprotein] + H(+) = 3-methylbut-2-enoyl-CoA + reduced [electron-transfer flavoprotein] [RHEA:12276]
  hexanoyl-CoA + oxidized [electron-transfer flavoprotein] + H(+) = (2E)-hexenoyl-CoA + reduced [electron-transfer flavoprotein] [RHEA:43464]
  pentanoyl-CoA + oxidized [electron-transfer flavoprotein] + H(+) = (2E)-pentenoyl-CoA + reduced [electron-transfer flavoprotein] [RHEA:43456]
  butanoyl-CoA + oxidized [electron-transfer flavoprotein] + H(+) = (2E)-butenoyl-CoA + reduced [electron-transfer flavoprotein] [RHEA:24004]
Step 2 of 3: methylcrotonoyl-CoA carboxylase (EC 6.4.1.4). Genes: Q1WCM1, l(2)04524 (W5U663), Mccc2 (W5UIA6)
  3-methylbut-2-enoyl-CoA + hydrogencarbonate + ATP = 3-methyl-(2E)-glutaconyl-CoA + ADP + phosphate + H(+) [RHEA:13589]

Not placed at a step:
Other members. Genes: mccc2 (A0A2D0PNP6), si:ch211-198n5.11 (A0A2D0QZ02), ivd (A0A2D0RPJ8)
